# 676773230 targets

Organism: Sisymbrium irio
Source: PlantRegMap
Method: promoter motif matches that lie in conserved elements or pass the FunTFBS conservation filter

Targets with a functional binding site (FunTFBS) (39):
676784162, 676780096, 676718442, 676752458, 676780094, 676762622, 676753992, 676794346, 676762708, 676788260, 676731148, 676772298, 676709002, 676731090, 676759804, 676740476, 676784592, 676757922, 676759068, 676792528, 676726702, 676779374, 676728122, 676725606, 676738834,
676714294, 676762706, 676710862, 676790998, 676751394, 676733302, 676720534, 676765462, 676749754, 676779732, 676712146, 676770762, 676758286, 676780098

Targets with a motif in a conserved element (123):
676708582, 676708898, 676709580, 676709864, 676711266, 676716506, 676716704, 676716832, 676717350, 676717768, 676717770, 676717854, 676717928, 676717998, 676718312, 676718334, 676719094, 676720492, 676720604, 676721278, 676721608, 676722572, 676722684, 676723038, 676723062,
676725262, 676725334, 676725378, 676725674, 676726514, 676727208, 676727886, 676727898, 676727992, 676729846, 676730538, 676730590, 676730704, 676731770, 676732418, 676734082, 676734084, 676734274, 676734382, 676736120, 676737274, 676737388, 676737720, 676738032, 676738434,
676738792, 676738988, 676739492, 676739928, 676740692, 676742274, 676742586, 676743096, 676743630, 676744082, 676744178, 676744358, 676744600, 676746386, 676747664, 676748174, 676749376, 676749856, 676751342, 676752202, 676752460, 676753148, 676753150, 676754438, 676754440,
676754936, 676755414, 676755608, 676755690, 676756392, 676756734, 676756784, 676756786, 676758426, 676758560, 676759808, 676760388, 676760804, 676763308, 676764460, 676765046, 676765756, 676766470, 676767494, 676770072, 676771400, 676772226, 676773836, 676774008, 676774118,
676775616, 676776556, 676776596, 676777990, 676780126, 676780718, 676781552, 676781674, 676782538, 676783066, 676783596, 676785286, 676785586, 676785692, 676785786, 676786248, 676787212, 676789096, 676789474, 676790482, 676792684, 676793256, 676794050
